Geobacillus sp. Y4.1MC1
=======================

Carbohydrate-active enzymes of this genome, by CAZy family (locus or protein name [GenBank protein]).
Taxonomy ID: 581103
Lineage: cellular organisms; Bacteria; Bacillati; Bacillota; Bacilli; Caryophanales; Anoxybacillaceae; Geobacillus; unclassified Geobacillus
Glycoside Hydrolases (GH) in 24 proteins; GlycosylTransferases (GT) in 26 proteins; Carbohydrate Esterases (CE) in 7 proteins; Carbohydrate-Binding Modules (CBM) in 12 proteins

GH1 (3): GY4MC1_2155 [ADP74892.1]; GY4MC1_0226 [ADP73075.1]; GY4MC1_1446 [ADP74244.1]
GH2 (1): GY4MC1_3643 [ADP76277.1]
GH3 (1): GY4MC1_2393 [ADP75106.1]
GH4 (1): GY4MC1_3431 [ADP76090.1]
GH13 (4): GY4MC1_1967 [ADP74716.1]; GY4MC1_3237 [ADP75911.1]; GY4MC1_2928 [ADP75618.1]; GY4MC1_3196 [ADP75873.1]
GH23 (1): GY4MC1_3023 [ADP75701.1]
GH31 (1): GY4MC1_2137 [ADP74878.1]
GH32 (1): GY4MC1_3773 [ADP76397.1]
GH36 (1): GY4MC1_1408 [ADP74209.1]
GH73 (1): GY4MC1_0310 [ADP73155.1]
GH73+CBM50 (1): endolysin (PlyGspY4; GY4MC1_0646) [ADP73474.1]
GH130 (1): GY4MC1_3644 [ADP76278.1]
GH170 (1): GY4MC1_2253 [ADP74984.1]
GH171 (1): GY4MC1_2392 [ADP75105.1]
GH176 (1): GY4MC1_2932 [ADP75622.1]
GT2 (9): GY4MC1_3636 [ADP76272.1]; GY4MC1_0295 [ADP73142.1]; GY4MC1_0891 [ADP73705.1]; GY4MC1_0313 [ADP73158.1]; GY4MC1_0379 [ADP73221.1]; GY4MC1_1457 [ADP74250.1]; GY4MC1_1604 [ADP74381.1]; GY4MC1_3768 [ADP76392.1]; GY4MC1_0351 [ADP73195.1]
GT4 (5): GY4MC1_1379 [ADP74180.1]; GY4MC1_1994 [ADP74738.1]; GY4MC1_1979 [ADP74726.1]; GY4MC1_0319 [ADP73164.1]; GY4MC1_3656 (fragment) [ADP76286.1]
GT5 (1): GY4MC1_0712 [ADP73531.1]
GT8 (1): GY4MC1_3335 [ADP76000.1]
GT26 (1): GY4MC1_0270 [ADP73118.1]
GT28 (3): GY4MC1_2153 [ADP74890.1]; GY4MC1_3597 [ADP76236.1]; GY4MC1_3600 [ADP76239.1]
GT35 (1): GY4MC1_0713 [ADP73532.1]
GT51 (3): GY4MC1_3747 [ADP76372.1]; GY4MC1_0788 [ADP73604.1]; GY4MC1_1393 [ADP74194.1]
GT108 (1): GY4MC1_3642 [ADP76276.1]
GTnc (1): GY4MC1_0356 [ADP73200.1]
CE4 (5): GY4MC1_3353 [ADP76016.1]; GY4MC1_0150 [ADP73006.1]; GY4MC1_1763 [ADP74537.1]; GY4MC1_2636 [ADP75332.1]; GY4MC1_3599 [ADP76238.1]
CE9 (1): GY4MC1_1281 [ADP74086.1]
CE14 (1): GY4MC1_1378 [ADP74179.1]
CBM48+GH13 (1): GY4MC1_0709 [ADP73528.1]
CBM50 (5): GY4MC1_2284 [ADP75015.1]; GY4MC1_0425 [ADP73265.1]; GY4MC1_0634 [ADP73462.1]; GY4MC1_0972 [ADP73786.1]; GY4MC1_2513 [ADP75214.1]
CBM50+CBM50 (1): GY4MC1_1851 [ADP74615.1]
CBM50+CBM50+CBM50+GH18 (1): GY4MC1_1150 [ADP73962.1]
CBM50+CBM50+GH18 (1): GY4MC1_0016 [ADP72872.1]
CBM68+CBM48+GH13 (1): GY4MC1_0766 [ADP73582.1]